A KEGG organism pathway
Organism: Shouchella hunanensis (Prokaryotes > Bacteria > Bacilli > Shouchella)
Genes are placed on KEGG's reference pathway by orthology. The organism may not use every step.

Reaction sequence 1:
Step 1: Acetyl-CoA + Oxaloacetate <=> Citrate. Citrate + CoA <=> Acetyl-CoA + H2O + Oxaloacetate (R00351, EC 2.3.3.1, 2.3.3.5). Catalysed by citrate synthase: mmgD (PQ477_17040), citZ (PQ477_01600).
Step 2: Citrate <=> Isocitrate. Citrate <=> cis-Aconitate + H2O (R01325, EC 4.2.1.3). Catalysed by aconitate hydratase: acnA (PQ477_19615). Then: Isocitrate <=> cis-Aconitate + H2O (R01900, EC 4.2.1.3). Catalysed by aconitate hydratase: acnA. Alternatively: Citrate <=> Isocitrate (R01324, EC 4.2.1.3). Catalysed by aconitate hydratase: acnA.
Step 3: Isocitrate => 2-Oxoglutarate. Isocitrate + NADP+ <=> Oxalosuccinate + NADPH + H+ (R01899, EC 1.1.1.42). Catalysed by isocitrate dehydrogenase: icd (PQ477_01595). Then: Oxalosuccinate <=> 2-Oxoglutarate + CO2 (R00268, EC 1.1.1.42). Catalysed by isocitrate dehydrogenase: icd. Alternatively: Isocitrate + NADP+ <=> 2-Oxoglutarate + CO2 + NADPH + H+ (R00267, EC 1.1.1.42). Catalysed by isocitrate dehydrogenase: icd.
Step 4: 2-Oxoglutarate + Enzyme N6-(lipoyl)lysine => [Dihydrolipoyllysine-residue succinyltransferase] S-succinyldihydrolipoyllysine. 2-Oxoglutarate + Thiamin diphosphate <=> 3-Carboxy-1-hydroxypropyl-ThPP + CO2 (R00621, EC 1.2.4.2). Catalysed by 2-oxoglutarate dehydrogenase E1 component: PQ477_19410. Then: 3-Carboxy-1-hydroxypropyl-ThPP + Enzyme N6-(lipoyl)lysine <=> [Dihydrolipoyllysine-residue succinyltransferase] S-succinyldihydrolipoyllysine + Thiamin diphosphate (R03316, EC 1.2.4.2). Catalysed by 2-oxoglutarate dehydrogenase E1 component: PQ477_19410. Alternatively: 2-Oxoglutarate + Enzyme N6-(lipoyl)lysine <=> [Dihydrolipoyllysine-residue succinyltransferase] S-succinyldihydrolipoyllysine + CO2 (R01700, EC 1.2.4.2). Catalysed by 2-oxoglutarate dehydrogenase E1 component: PQ477_19410.
Step 5: [Dihydrolipoyllysine-residue succinyltransferase] S-succinyldihydrolipoyllysine <=> Succinyl-CoA + Enzyme N6-(dihydrolipoyl)lysine. Succinyl-CoA + Enzyme N6-(dihydrolipoyl)lysine <=> CoA + [Dihydrolipoyllysine-residue succinyltransferase] S-succinyldihydrolipoyllysine (R02570, EC 2.3.1.61). Catalysed by 2-oxoglutarate dehydrogenase E2 component (dihydrolipoamide succinyltransferase): odhB (PQ477_19405).
Step 6: Enzyme N6-(dihydrolipoyl)lysine <=> Enzyme N6-(lipoyl)lysine. Enzyme N6-(dihydrolipoyl)lysine + NAD+ <=> Enzyme N6-(lipoyl)lysine + NADH + H+ (R07618, EC 1.8.1.4). Catalysed by dihydrolipoyl dehydrogenase: lpdA (PQ477_00035), lpdA (PQ477_00195), PQ477_12615.
Step 7: Succinyl-CoA <=> Succinate. ATP + Succinate + CoA <=> ADP + Orthophosphate + Succinyl-CoA (R00405, EC 6.2.1.5). Catalysed by succinyl-CoA synthetase alpha subunit: sucD (PQ477_20210); succinyl-CoA synthetase beta subunit: sucC (PQ477_20215).
Step 8: Succinate <=> Fumarate. Quinone + Succinate <=> Hydroquinone + Fumarate (R02164, EC 1.3.5.1). Catalysed by succinate dehydrogenase flavoprotein subunit: sdhA (PQ477_01325); succinate dehydrogenase iron-sulfur subunit: sdhB (PQ477_01320); succinate dehydrogenase cytochrome b subunit: PQ477_01330.
Step 9: Fumarate <=> (S)-Malate. (S)-Malate <=> Fumarate + H2O (R01082, EC 4.2.1.2). Catalysed by fumarate hydratase, class II: fumC (PQ477_16615).
Step 10: (S)-Malate => Oxaloacetate. (S)-Malate + NAD+ <=> Oxaloacetate + NADH + H+ (R00342, EC 1.1.1.37). Catalysed by malate dehydrogenase: mdh (PQ477_01590). Alternatively: (S)-Malate + Quinone <=> Oxaloacetate + Hydroquinone (R00361, EC 1.1.5.4). Catalysed by malate dehydrogenase (quinone): mqo (PQ477_07370).

Reaction sequence 2:
Step 1: Pyruvate + Thiamin diphosphate => 2-(alpha-Hydroxyethyl)thiamine diphosphate. Pyruvate + Thiamin diphosphate <=> 2-(alpha-Hydroxyethyl)thiamine diphosphate + CO2 (R00014, EC 1.2.4.1). Catalysed by pyruvate dehydrogenase E1 component subunit alpha: pdhA (PQ477_00050), pdhA (PQ477_12600); pyruvate dehydrogenase E1 component subunit beta: PQ477_00045, PQ477_12605.
Step 2: 2-(alpha-Hydroxyethyl)thiamine diphosphate + Enzyme N6-(lipoyl)lysine <=> [Dihydrolipoyllysine-residue acetyltransferase] S-acetyldihydrolipoyllysine + Thiamin diphosphate (R03270, EC 1.2.4.1). Catalysed by pyruvate dehydrogenase E1 component subunit alpha: pdhA; pyruvate dehydrogenase E1 component subunit beta: PQ477_00045, PQ477_12605.
Step 3: [Dihydrolipoyllysine-residue acetyltransferase] S-acetyldihydrolipoyllysine <=> Acetyl-CoA + Enzyme N6-(dihydrolipoyl)lysine. Acetyl-CoA + Enzyme N6-(dihydrolipoyl)lysine <=> CoA + [Dihydrolipoyllysine-residue acetyltransferase] S-acetyldihydrolipoyllysine (R02569, EC 2.3.1.12). Catalysed by pyruvate dehydrogenase E2 component (dihydrolipoyllysine-residue acetyltransferase): PQ477_00040, PQ477_12610.
Alternative to steps 1-3: Pyruvate => Acetyl-CoA. Pyruvate + CoA + NAD+ <=> Acetyl-CoA + CO2 + NADH + H+ (R00209, EC 1.2.1.104). Catalysed by pyruvate dehydrogenase E1 component subunit alpha: pdhA; pyruvate dehydrogenase E1 component subunit beta: PQ477_00045, PQ477_12605; dihydrolipoyl dehydrogenase: lpdA, PQ477_12615; pyruvate dehydrogenase E2 component (dihydrolipoyllysine-residue acetyltransferase): PQ477_00040, PQ477_12610.
Step 4: Enzyme N6-(dihydrolipoyl)lysine <=> Enzyme N6-(lipoyl)lysine. Reaction R07618 (lpdA, PQ477_12615), as in step 6 of reaction sequence 1.

Further reactions:
Oxaloacetate => Phosphoenolpyruvate. ATP + Oxaloacetate <=> ADP + Phosphoenolpyruvate + CO2 (R00341, EC 4.1.1.49). Catalysed by phosphoenolpyruvate carboxykinase (ATP): pckA (PQ477_02025).
Pyruvate => Oxaloacetate. ATP + Pyruvate + HCO3- <=> ADP + Orthophosphate + Oxaloacetate (R00344, EC 6.4.1.1). Catalysed by pyruvate carboxylase: pyc (PQ477_20770).

This pathway is Citrate cycle (TCA cycle) - Shouchella hunanensis.
KEGG pathway shua00020
Class: Metabolism > Carbohydrate metabolism

The citrate cycle (TCA cycle, Krebs cycle) is an important aerobic pathway for the final steps of the oxidation of carbohydrates and fatty acids. The cycle starts with acetyl-CoA, the activated form of acetate, derived from glycolysis and pyruvate oxidation for carbohydrates and from beta oxidation of fatty acids. The two-carbon acetyl group in acetyl-CoA is transferred to the four-carbon compound of oxaloacetate to form the six-carbon compound of citrate. In a series of reactions two carbons in citrate are oxidized to CO2 and the reaction pathway supplies NADH for use in the oxidative phosphorylation and other metabolic processes. The pathway also supplies important precursor metabolites including 2-oxoglutarate. At the end of the cycle the remaining four-carbon part is transformed back to oxaloacetate. According to the genome sequence data, many organisms seem to lack genes for the full cycle, but contain genes for specific segments.

Modules complete in this genome:
Citrate cycle, first carbon oxidation, oxaloacetate => 2-oxoglutarate (M00010)
Citrate cycle, second carbon oxidation, 2-oxoglutarate => oxaloacetate (M00011)
Gluconeogenesis, oxaloacetate => fructose-6P (M00003)
Citrate cycle (TCA cycle, Krebs cycle) (M00009)
Pyruvate oxidation, pyruvate => acetyl-CoA (M00307)
Methylcitrate cycle (M00982)
